Cell cycle organisation > mitosis and meiosis > chromatin condensation > condensin II complex > component CAP-H2
Zostera marina, MapMan bin assignment (PLAZA 5.0)

Identifier: 13.3.1.3.3
Parent bin: Cell cycle organisation > mitosis and meiosis > chromatin condensation > condensin II complex

Genes assigned to this bin (1):
- Zosma05g29300
